A KEGG organism pathway
Organism: Thermococcus sp. 2319x1 (Prokaryotes > Archaea > Methanobacteriota > Thermococcus)
The steps and any description are KEGG's general ones. This genome's genes are matched to them by orthology.

Reactions
  beta-Alanine <=> 3-Oxopropanoate. beta-Alanine + 2-Oxoglutarate <=> 3-Oxopropanoate + L-Glutamate (R00908, EC 2.6.1.19). Catalysed by 4-aminobutyrate aminotransferase: ADU37_CDS08510, ADU37_CDS13120, ADU37_CDS21500.
  beta-Alanine => D-4'-Phosphopantothenate. ATP + (R)-4-Phosphopantoate + beta-Alanine <=> AMP + Diphosphate + D-4'-Phosphopantothenate (R09379, EC 6.3.2.36). Catalysed by 4-phosphopantoate---beta-alanine ligase: ADU37_CDS05090.
  L-Aspartate => beta-Alanine. L-Aspartate <=> beta-Alanine + CO2 (R00489, EC 4.1.1.11). Catalysed by tyrosine decarboxylase / aspartate 1-decarboxylase: ADU37_CDS03910.

The pathway described above: beta-Alanine metabolism - Thermococcus sp. 2319x1
KEGG pathway thv00410
Class: Metabolism > Metabolism of other amino acids
